# Limonene and pinene degradation - Sphingomonas sp. KC8
KEGG pathway spkc00903
Organism: Sphingomonas sp. KC8 (Prokaryotes > Bacteria > Alphaproteobacteria > Sphingomonas)
Projected from a reference pathway through KEGG orthologs, so not all of it need apply to this organism.
Class: Metabolism > Metabolism of terpenoids and polyketides

[Reactions]
- Perillyl aldehyde => Perillic acid. Perillyl aldehyde + H2O + NAD+ <=> Perillic acid + NADH + H+ (R06366, EC 1.2.1.3). Catalysed by aldehyde dehydrogenase (NAD+): KC8_02880, KC8_06440, KC8_19870.
- (R)-Limonene => Limonene-1,2-epoxide. (R)-Limonene + NADH + Oxygen + H+ <=> Limonene-1,2-epoxide + NAD+ + H2O (R06398, EC 1.14.13.107). Catalysed by limonene 1,2-monooxygenase: KC8_00760, KC8_08220.
- Limonene-1,2-epoxide => Limonene-1,2-diol. Limonene-1,2-epoxide + H2O <=> Limonene-1,2-diol (R05784, EC 3.3.2.8). Catalysed by limonene-1,2-epoxide hydrolase: KC8_06125, KC8_06160, KC8_09370.
- (S)-Limonene => (4S)-Limonene-1,2-epoxide. (S)-Limonene + NADH + H+ + Oxygen <=> (4S)-Limonene-1,2-epoxide + NAD+ + H2O (R09385, EC 1.14.13.107). Catalysed by limonene 1,2-monooxygenase: KC8_00760, KC8_08220.
- (4S)-Limonene-1,2-epoxide => (1R,2R,4S)-Limonene-1,2-diol. (4S)-Limonene-1,2-epoxide + H2O <=> (1R,2R,4S)-Limonene-1,2-diol (R09387, EC 3.3.2.8). Catalysed by limonene-1,2-epoxide hydrolase: KC8_06125, KC8_06160, KC8_09370.
- (S)-Limonene => (4S)-Limonene-1,2-epoxide. (S)-Limonene + NADPH + Oxygen + H+ <=> (4S)-Limonene-1,2-epoxide + NADP+ + H2O (R09389, EC 1.14.13.107). Catalysed by limonene 1,2-monooxygenase: KC8_00760, KC8_08220.
- (R)-Limonene => Limonene-1,2-epoxide. (R)-Limonene + NADPH + Oxygen + H+ <=> Limonene-1,2-epoxide + NADP+ + H2O (R09393, EC 1.14.13.107). Catalysed by limonene 1,2-monooxygenase: KC8_00760, KC8_08220.
